A KEGG organism pathway
Organism: Chryseobacterium arthrosphaerae (Prokaryotes > Bacteria > Bacteroidota > Chryseobacterium)
Derived from the reference map by orthology, which does not show that the pathway is active here.

Genes
- EGY05_05525: TolC family protein [K12340]
- EGY05_06380: TolC family protein [K12340]
- EGY05_06435: TolC family protein [K12340]
- EGY05_10375: TolC family protein [K12340]
- EGY05_10670: TolC family protein [K12340]
- EGY05_14825: TolC family protein [K12340]
- EGY05_16085: TolC family protein [K12340]
- EGY05_21475: TolC family protein [K12340]
- EGY05_22075: TolC family protein [K12340]
- secD (EGY05_05790): protein translocase subunit SecD [K12257]
- secE (EGY05_18835): preprotein translocase subunit SecE [K03073]
- secG (EGY05_02520): preprotein translocase subunit SecG [K03075]
- secY (EGY05_24295): preprotein translocase subunit SecY [K03076]
- yajC (EGY05_19235): preprotein translocase subunit YajC [K03210]
- yidC (EGY05_18195): membrane protein insertase YidC [K03217]
- secA (EGY05_21105): preprotein translocase subunit SecA [K03070; EC 7.4.2.8]
- ftsY (EGY05_17390): signal recognition particle-docking protein FtsY [K03110]
- EGY05_10265: signal recognition particle protein [K03106; EC 3.6.5.4]
- tatA (EGY05_00300): twin-arginine translocase TatA/TatE family subunit [K03116]
- tatC (EGY05_10750): twin-arginine translocase subunit TatC [K03118]

This pathway is Bacterial secretion system - Chryseobacterium arthrosphaerae.
KEGG pathway carh03070
Class: Environmental Information Processing > Membrane transport
